Siroheme biosynthesis in Micrococcus luteus NCTC 2665

Class: Porphyrin-containing compound metabolism. Proteins placed by automatic annotation (unreviewed entries).

Sub-pathway: sirohydrochlorin from precorrin-2
Step 1 of 1: precorrin-2 dehydrogenase (EC 1.3.1.76). Genes: Mlut_10020 (C5CAY4)
  precorrin-2 + NAD(+) = sirohydrochlorin + NADH + 2 H(+) [RHEA:15613]
